One subsystem of EMBL GEMs Algoriphagus faecimaris DSM 23095, a genome-scale metabolic model of Algoriphagus faecimaris DSM 23095: 13 reactions and 4 genes.
The model file names no subsystems; reactions are grouped by the subsystem or pathway that their identifiers have in BiGG, VMH, KEGG or MetaCyc, so a group may be only a fragment of its pathway.

reaction | equation | compartment | EC | gene rule | PMID
3,4DHBZt2 | 3,4-Dihydroxybenzoate [extracellular space] ⇌ 3,4-Dihydroxybenzoate [periplasm] | several | - | WP_087938859.1 | -
3-methylbutanoic acid transport via diffusion (extracellular to periplasm) | 3-Methylbutanoic acid [extracellular space] ⇌ 3-Methylbutanoic acid [periplasm] | several | - | WP_087937697.1 | -
3OXOADPt LPAREN ex RPAREN | 3-Oxoadipate [extracellular space] ⇌ 3-Oxoadipate [periplasm] | several | - | - | -
Arsenate transporter (extracellular to periplasm) | Arsenate [extracellular space] ⇌ Arsenate [periplasm] | several | - | WP_087937697.1 | -
CHOLS LPAREN ex RPAREN | Choline sulfate [extracellular space] ⇌ Choline sulfate [periplasm] | several | - | WP_087938005.1 | -
Fe-enterobactin transport via ton system (extracellular) | Fe-enterobactin [extracellular space] + H+ [periplasm] → H+ [cytosol] + Fe-enterobactin [periplasm] | several | - | - | -
Guanine transport via diffusion (extracellular to periplasm) | Guanine [extracellular space] ⇌ Guanine [periplasm] | several | - | WP_087937697.1 | -
4-hydroxyphenylacetate transport via diffusion (extracellular to periplasm) | 4-Hydroxyphenylacetate [extracellular space] ⇌ 4-Hydroxyphenylacetate [periplasm] | several | - | WP_087938649.1 | -
Isobutyrate transport via diffusion (extracellular to periplasm) | Isobutyrate [extracellular space] ⇌ Isobutyrate [periplasm] | several | - | WP_087937697.1 | -
KDO(2)-lipid IV A transport via vector (periplasm to extracellular) | KDO(2)-lipid IV(A) [periplasm] → KDO(2)-lipid IV(A) [extracellular space] | several | - | - | -
Oxalate:Formate antiporter (extracellular to periplasm) | Oxalate [extracellular space] ⇌ Oxalate [periplasm] | several | - | WP_087937697.1 | -
Salmochelin S4 Fe III transport via ton system extracellular | H+ [periplasm] + Salmochelin-S4-Fe-III [extracellular space] → H+ [cytosol] + Salmochelin-S4-Fe-III [periplasm] | several | - | - | -
Toluene  outer membrane porin transport | Toluene [extracellular space] ⇌ Toluene [periplasm] | several | - | WP_087937697.1 | -

Subsystem: Transport, Outer Membrane